A KEGG organism pathway
Organism: Candidatus Velamenicoccus archaeovorus (Prokaryotes > Bacteria > Omnitrophota > Velamenicoccus)
Derived from the reference map by orthology, which does not show that the pathway is active here.
Only part of this genome's gene assignments is listed here.

Genes:
* BU251_05855: DNA ligase [K01972; EC 6.5.1.2]
* BU251_04660: ATP-dependent DNA helicase UvrD/PcrA, proteobacterial protein [K03657; EC 5.6.2.4]
* BU251_04755: excinuclease ABC subunit B [K03702]
* BU251_05040: transcription-repair coupling factor [K03723; EC 5.6.2.4]

This pathway is Nucleotide excision repair - Candidatus Velamenicoccus archaeovorus.
KEGG pathway vai03420
Class: Genetic Information Processing > Replication and repair

Nucleotide excision repair (NER) is a mechanism to recognize and repair bulky DNA damage caused by compounds, environmental carcinogens, and exposure to UV-light. In humans hereditary defects in the NER pathway are linked to at least three diseases: xeroderma pigmentosum (XP), Cockayne syndrome (CS), and trichothiodystrophy (TTD). The repair of damaged DNA involves at least 30 polypeptides within two different sub-pathways of NER known as transcription-coupled repair (TCR-NER) and global genome repair (GGR-NER). TCR refers to the expedited repair of lesions located in the actively transcribed strand of genes by RNA polymerase II (RNAP II). In GGR-NER the first step of damage recognition involves XPC-hHR23B complex together with XPE complex (in prokaryotes, uvrAB complex). The following steps of GGR-NER and TCR-NER are similar.
